MapMan bin: Photosynthesis > photophosphorylation > chlororespiration > NADH dehydrogenase-like (NDH) complex > assembly and maintenance > assembly factor (CRR6)
Species: Davidia involucrata
Database: MapMan bin assignment (PLAZA 5.0)
Identifier: 1.1.8.1.6.5
Parent bin: Photosynthesis > photophosphorylation > chlororespiration > NADH dehydrogenase-like (NDH) complex > assembly and maintenance

Genes assigned to this bin (1):
- Dinv41435
